LPS core biosynthesis in Vibrio marinisediminis

Class: Bacterial outer membrane biogenesis. Proteins placed by automatic annotation (unreviewed entries).

Member: D-glycero-beta-D-manno-heptose 1-phosphate adenylyltransferase (EC 2.7.7.70); D-glycero-beta-D-manno-heptose-7-phosphate kinase (EC 2.7.1.167). Genes: hldE (H2O73_16145, A0A7W2FTG6)
  D-glycero-beta-D-manno-heptose 1-phosphate + ATP + H(+) = ADP-D-glycero-beta-D-manno-heptose + diphosphate [RHEA:27465]
  D-glycero-beta-D-manno-heptose 7-phosphate + ATP = D-glycero-beta-D-manno-heptose 1,7-bisphosphate + ADP + H(+) [RHEA:27473]
Member: lipid IVA 3-deoxy-D-manno-octulosonic acid transferase (EC 2.4.99.12). Genes: waaA (H2O73_10720, A0A7W2IU37)
  lipid IVA (E. coli) + CMP-3-deoxy-beta-D-manno-octulosonate = alpha-Kdo-(2->6)-lipid IVA (E. coli) + CMP + H(+) [RHEA:28066]
Member: 3-deoxy-D-manno-octulosonic acid kinase (EC 2.7.1.166). Genes: kdkA (H2O73_10725, A0A7W2ITZ5)
  an alpha-Kdo-(2->6)-lipid IVA + ATP = a 4-O-phospho-alpha-Kdo-(2->6)-lipid IVA + ADP + H(+) [RHEA:74271]
